Glycerolipid metabolism in Climacteris rufus

Class: Lipid metabolism. Proteins placed by automatic annotation (unreviewed entries).

Member: diacylglycerol kinase (ATP) (EC 2.7.1.107). Genes: Dgkh (CLIRUF_R03586, A0A7K6QXI7)
  a 1,2-diacyl-sn-glycerol + ATP = a 1,2-diacyl-sn-glycero-3-phosphate + ADP + H(+) [RHEA:10272]
  1,2-di-(9Z-octadecenoyl)-sn-glycerol + ATP = 1,2-di-(9Z-octadecenoyl)-sn-glycero-3-phosphate + ADP + H(+) [RHEA:40327]
Member: diacylglycerol kinase (ATP) (EC 2.7.1.107); alkylglycerol kinase (EC 2.7.1.93). Genes: Dgkz (CLIRUF_R07780, A0A7K6R3G2)
  a 1,2-diacyl-sn-glycerol + ATP = a 1,2-diacyl-sn-glycero-3-phosphate + ADP + H(+) [RHEA:10272]
  1,2-di-(9Z-octadecenoyl)-sn-glycerol + ATP = 1,2-di-(9Z-octadecenoyl)-sn-glycero-3-phosphate + ADP + H(+) [RHEA:40327]
  1-octadecanoyl-2-(5Z,8Z,11Z,14Z-eicosatetraenoyl)-sn-glycerol + ATP = 1-octadecanoyl-2-(5Z,8Z,11Z,14Z-eicosatetraenoyl)-sn-glycero-3-phosphate + ADP + H(+) [RHEA:40323]
  1,2-didecanoyl-sn-glycerol + ATP = 1,2-didecanoyl-sn-glycero-3-phosphate + ADP + H(+) [RHEA:43428]
  1-O-hexadecyl-2-acetyl-sn-glycerol + ATP = 1-O-hexadecyl-2-acetyl-sn-glycero-3-phosphate + ADP + H(+) [RHEA:41676]
  1-O-hexadecyl-sn-glycerol + ATP = 1-O-hexadecyl-sn-glycero-3-phosphate + ADP + H(+) [RHEA:41672]
  a 1-O-alkyl-sn-glycerol + ATP = a 1-O-alkyl-sn-glycero-3-phosphate + ADP + H(+) [RHEA:16937]
  1-O-alkyl-2-acyl-sn-glycerol + ATP = 1-O-alkyl-2-acyl-sn-glycero-3-phosphate + ADP + H(+) [RHEA:44072]
  1-O-hexadecyl-2-(9Z-octadecenoyl)-sn-glycerol + ATP = 1-O-hexadecyl-2-(9Z-octadecenoyl)-sn-glycero-3-phosphate + ADP + H(+) [RHEA:40407]
  1-O-hexadecyl-2-(5Z,8Z,11Z,14Z-eicosatetraenoyl)-sn-glycerol + ATP = 1-O-hexadecyl-2-(5Z,8Z,11Z,14Z-eicosatetraenoyl)-sn-glycero-3-phosphate + ADP + H(+) [RHEA:40403]
  1-hexadecanoyl-2-(9Z-octadecenoyl)-sn-glycerol + ATP = 1-hexadecanoyl-2-(9Z-octadecenoyl)-sn-glycero-3-phosphate + ADP + H(+) [RHEA:43416]
  1-eicosanoyl-2-(5Z,8Z,11Z,14Z)-eicosatetraenoyl-sn-glycerol + ATP = 1-eicosanoyl-2-(5Z,8Z,11Z,14Z)-eicosatetraenoyl-sn-glycero-3-phosphate + ADP + H(+) [RHEA:40331]
  1,2-di-(5Z,8Z,11Z,14Z)-eicosatetraenoyl-sn-glycerol + ATP = 1,2-di-(5Z,8Z,11Z,14Z)-eicosatetraenoyl-sn-glycero-3-phosphate + ADP + H(+) [RHEA:40351]
  1-hexadecanoyl-2-(5Z,8Z,11Z,14Z-eicosatetraenoyl)-sn-glycerol + ATP = 1-hexadecanoyl-2-(5Z,8Z,11Z,14Z-eicosatetraenoyl)-sn-glycero-3-phosphate + ADP + H(+) [RHEA:40335]
  1,2-ditetradecanoyl-sn-glycerol + ATP = 1,2-ditetradecanoyl-sn-glycero-3-phosphate + ADP + H(+) [RHEA:43444]
  1-octadecanoyl-2-(4Z,7Z,10Z,13Z,16Z,19Z-docosahexaenoyl)-sn-glycerol + ATP = 1-octadecanoyl-2-(4Z,7Z,10Z,13Z,16Z,19Z-docosahexaenoyl)-sn-glycero-3-phosphate + ADP + H(+) [RHEA:40359]
  1-(9Z-octadecenoyl)-2-hexadecanoyl-sn-glycerol + ATP = 1-(9Z)-octadecenoyl-2-hexadecanoyl-sn-glycero-3-phosphate + ADP + H(+) [RHEA:43420]
  1-octadecanoyl-2-(9Z-octadecenoyl)-sn-glycerol + ATP = 1-octadecanoyl-2-(9Z-octadecenoyl)-sn-glycero-3-phosphate + ADP + H(+) [RHEA:43424]
Member: diacylglycerol kinase (ATP) (EC 2.7.1.107). Genes: Dgkd_0 (CLIRUF_R13971, A0A7K6QRU1), Dgkd_1 (CLIRUF_R14025, A0A7K6R7C0)
  1,2-di-(9Z-octadecenoyl)-sn-glycerol + ATP = 1,2-di-(9Z-octadecenoyl)-sn-glycero-3-phosphate + ADP + H(+) [RHEA:40327]
  a 1,2-diacyl-sn-glycerol + ATP = a 1,2-diacyl-sn-glycero-3-phosphate + ADP + H(+) [RHEA:10272]
Member: diacylglycerol kinase (ATP) (EC 2.7.1.107); acylglycerol kinase (EC 2.7.1.94); ceramide kinase (EC 2.7.1.138). Genes: Agk (CLIRUF_R04841, A0A7K6QAU3)
  1,2-di-(9Z-octadecenoyl)-sn-glycerol + ATP = 1,2-di-(9Z-octadecenoyl)-sn-glycero-3-phosphate + ADP + H(+) [RHEA:40327]
  a 1,2-diacyl-sn-glycerol + ATP = a 1,2-diacyl-sn-glycero-3-phosphate + ADP + H(+) [RHEA:10272]
  a 1-acyl-sn-glycerol + ATP = a 1-acyl-sn-glycero-3-phosphate + ADP + H(+) [RHEA:33747]
  1-(5Z,8Z,11Z,14Z-eicosatetraenoyl)-sn-glycerol + ATP = 1-(5Z,8Z,11Z,14Z-eicosatetraenoyl)-sn-glycero-3-phosphate + ADP + H(+) [RHEA:43328]
  a 2-acylglycerol + ATP = a 2-acyl-sn-glycerol 3-phosphate + ADP + H(+) [RHEA:39847]
  a monoacylglycerol + ATP = a monoacyl-sn-glycero-3-phosphate + ADP + H(+) [RHEA:19293]
  1-(9Z-octadecenoyl)-sn-glycerol + ATP = 1-(9Z-octadecenoyl)-sn-glycero-3-phosphate + ADP + H(+) [RHEA:41079]
  an N-acylsphing-4-enine + ATP = an N-acylsphing-4-enine 1-phosphate + ADP + H(+) [RHEA:17929]
  1-hexadecanoyl-sn-glycerol + ATP = 1-hexadecanoyl-sn-glycero-3-phosphate + ADP + H(+) [RHEA:43308]
  N-(hexanoyl)sphing-4-enine + ATP = N-hexanoylsphing-4-enine 1-phosphate + ADP + H(+) [RHEA:43312]
  2-(5Z,8Z,11Z,14Z-eicosatetraenoyl)-glycerol + ATP = 2-(5Z,8Z,11Z,14Z-eicosatetraenoyl)-sn-glycero-3-phosphate + ADP + H(+) [RHEA:43316]
Member: diacylglycerol kinase (ATP) (EC 2.7.1.107). Genes: Dgki (CLIRUF_R04840, A0A7K6Q8N6)
  1,2-di-(9Z-octadecenoyl)-sn-glycerol + ATP = 1,2-di-(9Z-octadecenoyl)-sn-glycero-3-phosphate + ADP + H(+) [RHEA:40327]
  a 1,2-diacyl-sn-glycerol + ATP = a 1,2-diacyl-sn-glycero-3-phosphate + ADP + H(+) [RHEA:10272]
  1-octadecanoyl-2-(5Z,8Z,11Z,14Z-eicosatetraenoyl)-sn-glycerol + ATP = 1-octadecanoyl-2-(5Z,8Z,11Z,14Z-eicosatetraenoyl)-sn-glycero-3-phosphate + ADP + H(+) [RHEA:40323]
Member: diacylglycerol kinase (ATP) (EC 2.7.1.107). Genes: Dgkb_0 (CLIRUF_R14544, A0A7K6QGE6)
  1,2-di-(9Z-octadecenoyl)-sn-glycerol + ATP = 1,2-di-(9Z-octadecenoyl)-sn-glycero-3-phosphate + ADP + H(+) [RHEA:40327]
  a 1,2-diacyl-sn-glycerol + ATP = a 1,2-diacyl-sn-glycero-3-phosphate + ADP + H(+) [RHEA:10272]
  1-octadecanoyl-2-(5Z,8Z,11Z,14Z-eicosatetraenoyl)-sn-glycerol + ATP = 1-octadecanoyl-2-(5Z,8Z,11Z,14Z-eicosatetraenoyl)-sn-glycero-3-phosphate + ADP + H(+) [RHEA:40323]
  1,2-didecanoyl-sn-glycerol + ATP = 1,2-didecanoyl-sn-glycero-3-phosphate + ADP + H(+) [RHEA:43428]
Member: diacylglycerol kinase (ATP) (EC 2.7.1.107). Genes: Dgke (CLIRUF_R01660, A0A7K6QGW7)
  1,2-di-(9Z-octadecenoyl)-sn-glycerol + ATP = 1,2-di-(9Z-octadecenoyl)-sn-glycero-3-phosphate + ADP + H(+) [RHEA:40327]
  a 1,2-diacyl-sn-glycerol + ATP = a 1,2-diacyl-sn-glycero-3-phosphate + ADP + H(+) [RHEA:10272]
  1-octadecanoyl-2-(9Z,12Z)-octadecadienoyl-sn-glycerol + ATP = 1-octadecanoyl-2-(9Z,12Z-octadecadienoyl)-sn-glycero-3-phosphate + ADP + H(+) [RHEA:40339]
  1-hexadecanoyl-2-(5Z,8Z,11Z,14Z-eicosatetraenoyl)-sn-glycerol + ATP = 1-hexadecanoyl-2-(5Z,8Z,11Z,14Z-eicosatetraenoyl)-sn-glycero-3-phosphate + ADP + H(+) [RHEA:40335]
  1,2-di-(5Z,8Z,11Z,14Z)-eicosatetraenoyl-sn-glycerol + ATP = 1,2-di-(5Z,8Z,11Z,14Z)-eicosatetraenoyl-sn-glycero-3-phosphate + ADP + H(+) [RHEA:40351]
  1-eicosanoyl-2-(5Z,8Z,11Z,14Z)-eicosatetraenoyl-sn-glycerol + ATP = 1-eicosanoyl-2-(5Z,8Z,11Z,14Z)-eicosatetraenoyl-sn-glycero-3-phosphate + ADP + H(+) [RHEA:40331]
  1,2-di-(9Z,12Z-octadecadienoyl)-sn-glycerol + ATP = 1,2-di-(9Z,12Z-octadecadienoyl)-sn-glycero-3-phosphate + ADP + H(+) [RHEA:40355]
